# RNA biosynthesis > organelle machinery > RNA polymerase activities > plastid-encoded RNA polymerase (PEP) complex > essential co-factor components > component PAP7/TAC14

Organism: Marchantia polymorpha
Source: MapMan bin assignment (PLAZA 5.0)

Genes assigned to this bin (1):
- Mapoly0003s0096

Identifier: 15.6.1.2.2.7
Parent bin: RNA biosynthesis > organelle machinery > RNA polymerase activities > plastid-encoded RNA polymerase (PEP) complex > essential co-factor components
